L-proline degradation into L-glutamate in Phytohabitans rumicis

Class: Amino-acid degradation. Proteins placed by automatic annotation (unreviewed entries).

Sub-pathway: L-glutamate from L-proline
Step 1 of 2: proline dehydrogenase (EC 1.5.5.2). Genes: putA_1 (Prum_047190, A0A6V8LAI3)
  L-proline + a quinone = (S)-1-pyrroline-5-carboxylate + a quinol + H(+) [RHEA:23784]
Step 2 of 2: L-glutamate gamma-semialdehyde dehydrogenase (EC 1.2.1.88). Genes: putA_2 (Prum_051790, A0A6V8LBV9)
  L-glutamate 5-semialdehyde + NAD(+) + H2O = L-glutamate + NADH + 2 H(+) [RHEA:30235]
